Organism: Cardamine hirsuta
Source: MapMan bin assignment (PLAZA 5.0)

Component GCN5/ADA4 (1):
CARHR164510

Component ADA2 (2):
CARHR082450 CARHR222770

Component ADA3 (2):
CARHR237690 CARHR109840

Component SGF29 (2):
CARHR148830, CARHR261430

MapMan bin: RNA biosynthesis > RNA polymerase II-dependent transcription > transcription co-activation > SAGA complex > HAT histone acetyltransferase module
Identifier: 15.3.4.3.1
Parent bin: RNA biosynthesis > RNA polymerase II-dependent transcription > transcription co-activation > SAGA complex
Child terms with annotated genes: RNA biosynthesis > RNA polymerase II-dependent transcription > transcription co-activation > SAGA complex > HAT histone acetyltransferase module > component GCN5/ADA4 (1); RNA biosynthesis > RNA polymerase II-dependent transcription > transcription co-activation > SAGA complex > HAT histone acetyltransferase module > component ADA2 (2); RNA biosynthesis > RNA polymerase II-dependent transcription > transcription co-activation > SAGA complex > HAT histone acetyltransferase module > component ADA3 (2); RNA biosynthesis > RNA polymerase II-dependent transcription > transcription co-activation > SAGA complex > HAT histone acetyltransferase module > component SGF29 (2)
